FMN biosynthesis in Amblyomma americanum

Class: Cofactor biosynthesis. Proteins placed by automatic annotation (unreviewed entries).

Sub-pathway: FMN from riboflavin (ATP route)
Step 1 of 1: riboflavin kinase (EC 2.7.1.26). Genes: A0A0C9R0N7
  riboflavin + ATP = FMN + ADP + H(+) [RHEA:14357]
